A KEGG organism pathway
Organism: Haloferax gibbonsii (Prokaryotes > Archaea > Methanobacteriota > Haloferax)
The steps and any description are KEGG's general ones. This genome's genes are matched to them by orthology.
Only part of this genome's gene assignments is listed here.

## Genes
- ABY42_00115: thiosulfate sulfurtransferase [K01011; EC 2.8.1.1, 2.8.1.2]
- ABY42_00120: thiosulfate sulfurtransferase [K01011; EC 2.8.1.1, 2.8.1.2]
- ABY42_08050: tRNA sulfurtransferase [K03151; EC 2.8.1.4]
- ABY42_09010: bifunctional molybdopterin-guanine dinucleotide biosynthesis protein MobB/MoaE [K03635; EC 2.8.1.12]
- ABY42_06605: cyclic pyranopterin monophosphate synthase [K03637; EC 4.6.1.17]
- ABY42_13275: molybdenum cofactor biosynthesis protein MoaB [K03638; EC 2.7.7.75]
- ABY42_13975: radical SAM protein [K03639; EC 4.1.99.22]

Name of this pathway: Sulfur relay system - Haloferax gibbonsii
KEGG pathway hgi04122
Class: Genetic Information Processing > Folding, sorting and degradation

Ubiquitin and ubiquitin-like proteins (Ubls) are signalling messengers that control many cellular functions, such as cell proliferation, apoptosis, and DNA repair. It is suggested that Ub-protein modification evolved from prokaryotic sulfurtransfer systems. Molybdenum cofactor (Moco) and thiamin are sulfur-containing cofactors whose biosynthesis includes a key sulfur transfer step that uses unique sulfur carrier proteins, MoaD and ThiS. Ubiquitin, MoaD, and ThiS are all structurally related proteins whose C-termini are activated through adenylation by homologous E1-like enzymes. s2T biosynthesis may share similar chemistry with Moco and thiamin synthesis. In Saccharomyces cerevisiae, Urm1 and Uba4 function as part of a ubl protein conjugation system, though they have sequence homology to bacterial sulfur-transfer enzymes and the ability to function in sulfur transfer.
